Pathway: Pyruvate metabolism - Micromonospora cathayae
KEGG pathway mcay00620
Organism: Micromonospora cathayae (Prokaryotes > Bacteria > Actinomycetota > Micromonospora)
Genes are placed on KEGG's reference pathway by orthology. The organism may not use every step.
Only part of this genome's gene assignments is listed here.
Class: Metabolism > Carbohydrate metabolism

[Phosphate acetyltransferase-acetate kinase pathway, acetyl-CoA => acetate (module M00579, complete in this genome)]
1. Acetyl-CoA <=> Acetyl phosphate. Acetyl-CoA + Orthophosphate <=> CoA + Acetyl phosphate (R00230, EC 2.3.1.8). Catalysed by phosphate acetyltransferase: pta (PVK37_01090).
2. Acetyl phosphate <=> Acetate. ATP + Acetate <=> ADP + Acetyl phosphate (R00315, EC 2.7.2.1). Catalysed by acetate kinase: PVK37_01095.

[C4-dicarboxylic acid cycle, NADP - malic enzyme type (module M00172, partly present)]
1. Phosphoenolpyruvate => Oxaloacetate. Orthophosphate + Oxaloacetate <=> H2O + Phosphoenolpyruvate + CO2 (R00345, EC 4.1.1.31). Catalysed by phosphoenolpyruvate carboxylase: ppc (PVK37_10905).
2. Oxaloacetate <=> (S)-Malate. Reaction R00343.
3. (S)-Malate <=> Pyruvate + CO2. Reaction R00216.
4. Pyruvate <=> Phosphoenolpyruvate. ATP + Pyruvate + Orthophosphate <=> AMP + Phosphoenolpyruvate + Diphosphate (R00206, EC 2.7.9.1). Catalysed by pyruvate, orthophosphate dikinase: ppdK (PVK37_30745).

[Further reactions]
Pyruvate <=> Acetyl-CoA. 2 Reduced ferredoxin + Acetyl-CoA + CO2 + 2 H+ <=> 2 Oxidized ferredoxin + Pyruvate + CoA (R01196, EC 1.2.7.11). Catalysed by 2-oxoglutarate/2-oxoacid ferredoxin oxidoreductase subunit beta: PVK37_09630.
[Dihydrolipoyllysine-residue acetyltransferase] S-acetyldihydrolipoyllysine <=> Acetyl-CoA + Enzyme N6-(dihydrolipoyl)lysine. Acetyl-CoA + Enzyme N6-(dihydrolipoyl)lysine <=> CoA + [Dihydrolipoyllysine-residue acetyltransferase] S-acetyldihydrolipoyllysine (R02569, EC 2.3.1.12). Catalysed by pyruvate dehydrogenase E2 component (dihydrolipoyllysine-residue acetyltransferase): sucB (PVK37_29160).
Enzyme N6-(dihydrolipoyl)lysine <=> Enzyme N6-(lipoyl)lysine. Enzyme N6-(dihydrolipoyl)lysine + NAD+ <=> Enzyme N6-(lipoyl)lysine + NADH + H+ (R07618, EC 1.8.1.4). Catalysed by dihydrolipoyl dehydrogenase: lpdA (PVK37_29155).
Phosphoenolpyruvate => Pyruvate. ATP + Pyruvate <=> ADP + Phosphoenolpyruvate (R00200, EC 2.7.1.40). Catalysed by pyruvate kinase: pyk (PVK37_28090).
Acetate <=> Acetyl adenylate. ATP + Acetate <=> Diphosphate + Acetyl adenylate (R00316, EC 6.2.1.1). Catalysed by acetyl-CoA synthetase: acs (PVK37_08150).
Acetyl adenylate <=> Acetyl-CoA. Acetyl adenylate + CoA <=> AMP + Acetyl-CoA (R00236, EC 6.2.1.1). Catalysed by acetyl-CoA synthetase: acs.
Acetyl-CoA => Acetoacetyl-CoA. 2 Acetyl-CoA <=> CoA + Acetoacetyl-CoA (R00238, EC 2.3.1.9). Catalysed by acetyl-CoA C-acetyltransferase: PVK37_11075.
Acetyl-CoA => (S)-Malate. (S)-Malate + CoA <=> Acetyl-CoA + H2O + Glyoxylate (R00472, EC 2.3.3.9). Catalysed by malate synthase: aceB (PVK37_24655).
Acetyl-CoA => alpha-Isopropylmalate. alpha-Isopropylmalate + CoA <=> Acetyl-CoA + 3-Methyl-2-oxobutanoic acid + H2O (R01213, EC 2.3.3.13). Catalysed by 2-isopropylmalate synthase: leuA (PVK37_04825), cimA (PVK37_13675).
Phosphoenolpyruvate => Pyruvate. Nucleoside triphosphate + Pyruvate <=> NDP + Phosphoenolpyruvate (R02320, EC 2.7.1.40). Catalysed by pyruvate kinase: pyk.
Oxaloacetate <=> Phosphoenolpyruvate. GTP + Oxaloacetate <=> GDP + Phosphoenolpyruvate + CO2 (R00431, EC 4.1.1.32). Catalysed by phosphoenolpyruvate carboxykinase (GTP): PVK37_10780.
Oxaloacetate <=> Phosphoenolpyruvate. ITP + Oxaloacetate <=> IDP + Phosphoenolpyruvate + CO2 (R00726, EC 4.1.1.32). Catalysed by phosphoenolpyruvate carboxykinase (GTP): PVK37_10780.
(S)-Malate <=> Fumarate. (S)-Malate <=> Fumarate + H2O (R01082, EC 4.2.1.2). Catalysed by fumarate hydratase, class II: PVK37_04145.
Acetaldehyde <=> Acetate. Acetaldehyde + NAD+ + H2O <=> Acetate + NADH + H+ (R00710, EC 1.2.1.3). Catalysed by aldehyde dehydrogenase (NAD+): PVK37_10540.

[Modules complete in this genome]
Phosphate acetyltransferase-acetate kinase pathway, acetyl-CoA => acetate (M00579)
